A KEGG organism pathway
Organism: Emticicia oligotrophica (Prokaryotes > Bacteria > Bacteroidota > Emticicia)
Projected from a reference pathway through KEGG orthologs, so not all of it need apply to this organism.
Only part of this genome's gene assignments is listed here.

## Genes
Emtol_2906: 60 kDa chaperonin [K04077; EC 5.6.1.7]

This pathway is Integrated stress response (ISR) signaling pathway - Emticicia oligotrophica.
KEGG pathway eol04156
Class: Cellular Processes > Cell growth and death
